# Lipoic acid metabolism - Candidatus Kinetoplastidibacterium galati
KEGG pathway kga00785
Organism: Candidatus Kinetoplastidibacterium galati (Prokaryotes > Bacteria > Betaproteobacteria > Kinetoplastidibacterium)
Genes are placed on KEGG's reference pathway by orthology. The organism may not use every step.
Class: Metabolism > Metabolism of cofactors and vitamins

[Pyruvate oxidation, pyruvate => acetyl-CoA (module M00307, complete in this genome)]
Step 1: Pyruvate + Thiamin diphosphate => 2-(alpha-Hydroxyethyl)thiamine diphosphate. Pyruvate + Thiamin diphosphate <=> 2-(alpha-Hydroxyethyl)thiamine diphosphate + CO2 (R00014, EC 1.2.4.1). Catalysed by pyruvate dehydrogenase E1 component: ST1E_0604.
Step 2: 2-(alpha-Hydroxyethyl)thiamine diphosphate + Enzyme N6-(lipoyl)lysine <=> [Dihydrolipoyllysine-residue acetyltransferase] S-acetyldihydrolipoyllysine + Thiamin diphosphate (R03270, EC 1.2.4.1). Catalysed by pyruvate dehydrogenase E1 component: ST1E_0604.
Step 3: [Dihydrolipoyllysine-residue acetyltransferase] S-acetyldihydrolipoyllysine => Acetyl-CoA + Enzyme N6-(dihydrolipoyl)lysine. Acetyl-CoA + Enzyme N6-(dihydrolipoyl)lysine <=> CoA + [Dihydrolipoyllysine-residue acetyltransferase] S-acetyldihydrolipoyllysine (R02569, EC 2.3.1.12). Catalysed by pyruvate dehydrogenase E2 component (dihydrolipoyllysine-residue acetyltransferase): ST1E_0606.
Alternative to steps 1-3: Pyruvate => Acetyl-CoA. Pyruvate + CoA + NAD+ <=> Acetyl-CoA + CO2 + NADH + H+ (R00209, EC 1.2.1.104). Catalysed by pyruvate dehydrogenase E1 component: ST1E_0604; dihydrolipoyl dehydrogenase: ST1E_0785; pyruvate dehydrogenase E2 component (dihydrolipoyllysine-residue acetyltransferase): ST1E_0606.
Step 4: Enzyme N6-(dihydrolipoyl)lysine <=> Enzyme N6-(lipoyl)lysine. Enzyme N6-(dihydrolipoyl)lysine + NAD+ <=> Enzyme N6-(lipoyl)lysine + NADH + H+ (R07618, EC 1.8.1.4). Catalysed by dihydrolipoyl dehydrogenase: ST1E_0785.

[Further reactions]
Dihydrolipoylprotein <=> Lipoylprotein. Dihydrolipoylprotein + NAD+ <=> Lipoylprotein + NADH + H+ (R03815, EC 1.8.1.4). Catalysed by dihydrolipoyl dehydrogenase: ST1E_0785.
2-Oxoglutarate + Thiamin diphosphate => 3-Carboxy-1-hydroxypropyl-ThPP. 2-Oxoglutarate + Thiamin diphosphate <=> 3-Carboxy-1-hydroxypropyl-ThPP + CO2 (R00621, EC 1.2.4.2). Catalysed by 2-oxoglutarate dehydrogenase E1 component: ST1E_0787.
3-Carboxy-1-hydroxypropyl-ThPP + Enzyme N6-(lipoyl)lysine <=> [Dihydrolipoyllysine-residue succinyltransferase] S-succinyldihydrolipoyllysine + Thiamin diphosphate (R03316, EC 1.2.4.2). Catalysed by 2-oxoglutarate dehydrogenase E1 component: ST1E_0787.
[Dihydrolipoyllysine-residue succinyltransferase] S-glutaryldihydrolipoyllysine => Enzyme N6-(dihydrolipoyl)lysine + Glutaryl-CoA. Glutaryl-CoA + Enzyme N6-(dihydrolipoyl)lysine <=> CoA + [Dihydrolipoyllysine-residue succinyltransferase] S-glutaryldihydrolipoyllysine (R02571, EC 2.3.1.61). Catalysed by 2-oxoglutarate dehydrogenase E2 component (dihydrolipoamide succinyltransferase): ST1E_0786.
[Dihydrolipoyllysine-residue succinyltransferase] S-succinyldihydrolipoyllysine => Succinyl-CoA + Enzyme N6-(dihydrolipoyl)lysine. Succinyl-CoA + Enzyme N6-(dihydrolipoyl)lysine <=> CoA + [Dihydrolipoyllysine-residue succinyltransferase] S-succinyldihydrolipoyllysine (R02570, EC 2.3.1.61). Catalysed by 2-oxoglutarate dehydrogenase E2 component (dihydrolipoamide succinyltransferase): ST1E_0786.
(R)-Lipoate => Lipoyl-AMP. ATP + (R)-Lipoate <=> Diphosphate + Lipoyl-AMP (R07770, EC 6.3.1.20). Catalysed by lipoate---protein ligase: ST1E_0662.
Octanoic acid => [Lipoyl-carrier protein E2]-N6-octanoyl-L-lysine. ATP + Octanoic acid + Lipoyl-carrier protein E2 <=> [Lipoyl-carrier protein E2]-N6-octanoyl-L-lysine + AMP + Diphosphate (R12429, EC 6.3.1.20). Catalysed by lipoate---protein ligase: ST1E_0662.
(R)-Lipoate => Lipoylprotein. ATP + (R)-Lipoate + Glycine cleavage system H <=> Lipoylprotein + AMP + Diphosphate (R12433, EC 6.3.1.20). Catalysed by lipoate---protein ligase: ST1E_0662.
Dihydrolipoate => Dihydrolipoyl-AMP. ATP + Dihydrolipoate <=> Dihydrolipoyl-AMP + Diphosphate (R12434). Catalysed by lipoate---protein ligase: ST1E_0662.
(R)-Lipoate => Enzyme N6-(lipoyl)lysine. ATP + (R)-Lipoate + Lipoyl-carrier protein E2 <=> Enzyme N6-(lipoyl)lysine + AMP + Diphosphate (R12449, EC 6.3.1.20). Catalysed by lipoate---protein ligase: ST1E_0662.

[Modules complete in this genome]
Pyruvate oxidation, pyruvate => acetyl-CoA (M00307)
